Organism: Streptomyces roseochromogenus subsp. oscitans DS 12.976. Proteins placed by automatic annotation (unreviewed entries).

Other members. Genes: pafA (M878_36345, V6JPD5)

Pathway: protein pupylation (protein modification) in Streptomyces roseochromogenus subsp. oscitans DS 12.976.
